L-cysteine biosynthesis in Nitrincola tapanii

Class: Amino-acid biosynthesis. Proteins placed by automatic annotation (unreviewed entries).

Sub-pathway: L-cysteine from L-serine
Step 2 of 2: cysteine synthase (EC 2.5.1.47). Genes: cysM (E1H14_10760, A0A5A9VZ80)
  O-acetyl-L-serine + hydrogen sulfide = L-cysteine + acetate [RHEA:14829]
